Pathway: Pyruvate metabolism - Sporomusa ovata
KEGG pathway sova00620
Organism: Sporomusa ovata (Prokaryotes > Bacteria > other Bacillota > Sporomusa)
The steps and any description are KEGG's general ones. This genome's genes are matched to them by orthology.
Only part of this genome's gene assignments is listed here.
Class: Metabolism > Carbohydrate metabolism

[Pyruvate oxidation, pyruvate => acetyl-CoA (module M00307, complete in this genome)]
Step 1: Pyruvate + Thiamin diphosphate => 2-(alpha-Hydroxyethyl)thiamine diphosphate. Reaction R00014.
Step 2: 2-(alpha-Hydroxyethyl)thiamine diphosphate + Enzyme N6-(lipoyl)lysine => [Dihydrolipoyllysine-residue acetyltransferase] S-acetyldihydrolipoyllysine + Thiamin diphosphate. Reaction R03270.
Step 3: [Dihydrolipoyllysine-residue acetyltransferase] S-acetyldihydrolipoyllysine <=> Acetyl-CoA + Enzyme N6-(dihydrolipoyl)lysine. Acetyl-CoA + Enzyme N6-(dihydrolipoyl)lysine <=> CoA + [Dihydrolipoyllysine-residue acetyltransferase] S-acetyldihydrolipoyllysine (R02569, EC 2.3.1.12). Catalysed by pyruvate dehydrogenase E2 component (dihydrolipoyllysine-residue acetyltransferase): pdhC (SOV_28550).
- Alternative to steps 1-3: Pyruvate => Acetyl-CoA. Pyruvate + CoA + NAD+ <=> Acetyl-CoA + CO2 + NADH + H+ (R00209, EC 1.2.1.104). Catalysed by dihydrolipoyl dehydrogenase: lpd (SOV_12540), pdhD (SOV_32210); pyruvate dehydrogenase E2 component (dihydrolipoyllysine-residue acetyltransferase): pdhC. Alternatively: 2 Reduced ferredoxin + Acetyl-CoA + CO2 + 2 H+ <=> 2 Oxidized ferredoxin + Pyruvate + CoA (R01196, EC 1.2.7.1, 1.2.7.11). Catalysed by 2-oxoglutarate/2-oxoacid ferredoxin oxidoreductase subunit alpha: korA_1 (SOV_02600), korA_2 (SOV_11000), padG (SOV_14100); 2-oxoglutarate/2-oxoacid ferredoxin oxidoreductase subunit beta: korB_1 (SOV_02610), korB_2 (SOV_11010), korB_3 (SOV_14110); pyruvate-ferredoxin/flavodoxin oxidoreductase: nifJ_1 (SOV_12620), nifJ_2 (SOV_51720). Alternatively: Pyruvate + CoA + Oxidized flavodoxin <=> Acetyl-CoA + CO2 + Reduced flavodoxin (R10866, EC 1.2.8.1). Catalysed by pyruvate-ferredoxin/flavodoxin oxidoreductase: nifJ_1, nifJ_2.
Step 4: Enzyme N6-(dihydrolipoyl)lysine <=> Enzyme N6-(lipoyl)lysine. Enzyme N6-(dihydrolipoyl)lysine + NAD+ <=> Enzyme N6-(lipoyl)lysine + NADH + H+ (R07618, EC 1.8.1.4). Catalysed by dihydrolipoyl dehydrogenase: lpd, pdhD.

[Phosphate acetyltransferase-acetate kinase pathway, acetyl-CoA => acetate (module M00579, complete in this genome)]
Step 1: Acetyl-CoA <=> Acetyl phosphate. Acetyl-CoA + Orthophosphate <=> CoA + Acetyl phosphate (R00230, EC 2.3.1.8). Catalysed by putative phosphotransacetylase: pduL (SOV_26260).
Step 2: Acetyl phosphate <=> Acetate. ATP + Acetate <=> ADP + Acetyl phosphate (R00315, EC 2.7.2.1). Catalysed by acetate kinase: ackA (SOV_17600).

[Further reactions]
- Pyruvate <=> Phosphoenolpyruvate. ATP + Pyruvate + Orthophosphate <=> AMP + Phosphoenolpyruvate + Diphosphate (R00206, EC 2.7.9.1). Catalysed by pyruvate, orthophosphate dikinase: ppdK (SOV_10670).
- Phosphoenolpyruvate => Pyruvate. ATP + Pyruvate <=> ADP + Phosphoenolpyruvate (R00200, EC 2.7.1.40). Catalysed by pyruvate kinase: pyk_1 (SOV_24220).
- Acetyl-CoA => (R)-2-Hydroxybutane-1,2,4-tricarboxylate. Acetyl-CoA + H2O + 2-Oxoglutarate <=> (R)-2-Hydroxybutane-1,2,4-tricarboxylate + CoA (R00271, EC 2.3.3.14). Catalysed by homocitrate synthase NifV: leuA_2 (SOV_47610), leuA_3 (SOV_47620).
- (S)-Malate <=> Pyruvate. (S)-Malate + NAD+ <=> Pyruvate + CO2 + NADH + H+ (R00214, EC 1.1.1.38). Catalysed by malate dehydrogenase (oxaloacetate-decarboxylating): SOV_11950.
- Pyruvate => Oxaloacetate. ATP + Pyruvate + HCO3- <=> ADP + Orthophosphate + Oxaloacetate (R00344, EC 6.4.1.1). Catalysed by pyruvate carboxylase: cfiA (SOV_10820).
- Acetyl-CoA => Malonyl-CoA. ATP + Acetyl-CoA + HCO3- <=> ADP + Orthophosphate + Malonyl-CoA (R00742, EC 6.4.1.2). Catalysed by acetyl-CoA carboxylase, biotin carboxylase subunit: accC_1 (SOV_02280), accC_2 (SOV_45070); acetyl-CoA carboxylase biotin carboxyl carrier protein: accB (SOV_45080).
- Acetyl-CoA => alpha-Isopropylmalate. alpha-Isopropylmalate + CoA <=> Acetyl-CoA + 3-Methyl-2-oxobutanoic acid + H2O (R01213, EC 2.3.3.13). Catalysed by 2-isopropylmalate synthase: leuA_1 (SOV_45520), leuA_4 (SOV_48650).
- (R)-Lactate => Pyruvate. (R)-Lactate + 2 NAD+ + 2 Reduced ferredoxin <=> Pyruvate + 2 NADH + 2 Oxidized ferredoxin (R13049, EC 1.1.1.436). Catalysed by lactate dehydrogenase (NAD+,ferredoxin) subunit LctD: SOV_06430; lactate dehydrogenase (NAD+,ferredoxin) subunit LctB: acrB_1 (SOV_06410).
- Oxaloacetate <=> Phosphoenolpyruvate. ATP + Oxaloacetate <=> ADP + Phosphoenolpyruvate + CO2 (R00341, EC 4.1.1.49). Catalysed by phosphoenolpyruvate carboxykinase (ATP): pckA (SOV_29080).
- Phosphoenolpyruvate => Pyruvate. Nucleoside triphosphate + Pyruvate <=> NDP + Phosphoenolpyruvate (R02320, EC 2.7.1.40). Catalysed by pyruvate kinase: pyk_1.
- Oxaloacetate => Pyruvate. Oxaloacetate + 2 Sodium cation <=> Pyruvate + CO2 + 2 Sodium cation (R12212, EC 7.2.4.2). Catalysed by oxaloacetate decarboxylase (Na+ extruding) subunit alpha: SOV_23210.
- (S)-Malate <=> Fumarate. (S)-Malate <=> Fumarate + H2O (R01082, EC 4.2.1.2). Catalysed by fumarate hydratase subunit alpha: ttdA (SOV_11960); fumarate hydratase subunit beta: fumA (SOV_11970).
- (S)-Lactate <=> (R)-Lactate (R01450, EC 5.1.2.1). Catalysed by lactate racemase: SOV_06270, SOV_38820, SOV_42710.
- (S)-Lactate => Pyruvate. (S)-Lactate + 2 NAD+ + 2 Reduced ferredoxin <=> Pyruvate + 2 NADH + 2 Oxidized ferredoxin (R13050, EC 1.1.1.436). Catalysed by lactate dehydrogenase (NAD+,ferredoxin) subunit LctD: SOV_06430; lactate dehydrogenase (NAD+,ferredoxin) subunit LctB: acrB_1.
- Acetaldehyde <=> Acetyl-CoA. Acetaldehyde + CoA + NAD+ <=> Acetyl-CoA + NADH + H+ (R00228, EC 1.2.1.10). Catalysed by acetaldehyde dehydrogenase: bphJ (SOV_06330).
- Ethanol <=> Acetaldehyde. Ethanol + NAD+ <=> Acetaldehyde + NADH + H+ (R00754, EC 1.1.1.1). Catalysed by alcohol dehydrogenase: dhaT (SOV_08810), adhB_1 (SOV_12350), adhB_2 (SOV_37950), adhB_3 (SOV_37960).
- (R)-S-Lactoylglutathione => (R)-Lactate. (R)-S-Lactoylglutathione + H2O <=> Glutathione + (R)-Lactate (R01736, EC 3.1.2.6). Catalysed by hydroxyacylglutathione hydrolase: SOV_21360.

[Modules complete in this genome]
- Phosphate acetyltransferase-acetate kinase pathway, acetyl-CoA => acetate (M00579)
- Pyruvate oxidation, pyruvate => acetyl-CoA (M00307)
